Glycolysis / Gluconeogenesis in Oceanisphaera psychrotolerans LAM WHM ZC
Subsystem of EMBL GEMs Oceanisphaera psychrotolerans LAM WHM ZC, a genome-scale metabolic model of Oceanisphaera psychrotolerans LAM WHM ZC. It holds 13 reactions and 17 genes.
The model file names no subsystems; reactions are grouped by the subsystem or pathway that their identifiers have in BiGG, VMH, KEGG or MetaCyc, so a group may be only a fragment of its pathway.

1. Alcohol dehydrogenase (ethanol, NADP), EC 1.1.1.1, 1.1.1.184, 1.1.1.2
   Ethanol + NADP+ <=> Acetaldehyde + H+ + NADPH  (cytosol)
   Genes: WP_071472785.1

2. Hexokinase (D-glucose:ATP), EC 2.7.1.2
   ATP + D-Glucose => ADP + D-Glucose 6-phosphate + H+  (cytosol)
   Genes: WP_071471724.1

3. Glucose-6-phosphate isomerase, EC 5.3.1.9
   D-Glucose 6-phosphate <=> D-Fructose 6-phosphate  (cytosol)
   Genes: WP_071473203.1

4. Phosphofructokinase, EC 2.7.1.11
   ATP + D-Fructose 6-phosphate => ADP + D-Fructose 1,6-bisphosphate + H+  (cytosol)
   Genes: WP_071474041.1

5. Fructose-bisphosphate aldolase, EC 4.1.2.13
   D-Fructose 1,6-bisphosphate <=> Dihydroxyacetone phosphate + Glyceraldehyde 3-phosphate  (cytosol)
   Genes: WP_071471885.1

6. Triose-phosphate isomerase, EC 5.3.1.1
   Dihydroxyacetone phosphate <=> Glyceraldehyde 3-phosphate  (cytosol)
   Genes: WP_071474027.1

7. Glyceraldehyde-3-phosphate dehydrogenase, EC 1.2.1.59
   Glyceraldehyde 3-phosphate + NAD+ + Phosphate <=> 3-Phospho-D-glyceroyl phosphate + H+ + NADH  (cytosol)
   Genes: WP_071471477.1 or WP_071473075.1 or WP_071473077.1

8. Glyceraldehyde-3-phosphate dehydrogenase (NAD(P)+) (phosphorylating), EC 1.2.1.59
   3-Phospho-D-glyceroyl phosphate + H+ + NADPH => Glyceraldehyde 3-phosphate + NADP+ + Phosphate  (cytosol)
   Genes: WP_071471477.1

9. Phosphoglycerate kinase, EC 2.7.2.3
   3-Phospho-D-glycerate + ATP <=> 3-Phospho-D-glyceroyl phosphate + ADP  (cytosol)
   Genes: WP_071471886.1

10. Fructose-bisphosphatase, EC 3.1.3.11
   D-Fructose 1,6-bisphosphate + H2O => D-Fructose 6-phosphate + Phosphate  (cytosol)
   Genes: WP_071472920.1 or WP_071473870.1

11. Phosphoglycerate mutase, EC 5.4.2.12
   D-Glycerate 2-phosphate <=> 3-Phospho-D-glycerate  (cytosol)
   Genes: WP_071472820.1 or WP_071473864.1

12. Phosphoenolpyruvate synthase, EC 2.7.9.2
   ATP + H2O + Pyruvate => AMP + 2 H+ + Phosphoenolpyruvate + Phosphate  (cytosol)
   Genes: WP_071473698.1

13. Pyruvate kinase, EC 2.7.1.40
   ADP + H+ + Phosphoenolpyruvate => ATP + Pyruvate  (cytosol)
   Genes: WP_071471789.1 or WP_071474129.1

Genes: WP_071472785.1, WP_071471885.1, WP_071472920.1, WP_071473870.1, WP_071471477.1, WP_071473075.1, WP_071473077.1, WP_071471724.1, WP_071474041.1, WP_071473203.1, WP_071471886.1, WP_071472820.1, WP_071473864.1, WP_071473698.1, WP_071471789.1, WP_071474129.1, WP_071474027.1